Fatty acid biosynthesis in Rufibacter immobilis

Class: Lipid metabolism. Proteins placed by automatic annotation (unreviewed entries).

Member: enoyl-[acyl-carrier-protein] reductase (NADH) (EC 1.3.1.9); trans-2-enoyl-CoA reductase (NAD(+)) (EC 1.3.1.44). Genes: fabV (EFA69_00210, A0A3M9N4Z6)
  a 2,3-saturated acyl-[ACP] + NAD(+) = a (2E)-enoyl-[ACP] + NADH + H(+) [RHEA:10240]
  a 2,3-saturated acyl-CoA + NAD(+) = a (2E)-enoyl-CoA + NADH + H(+) [RHEA:18177]
Member: beta-ketoacyl-[acyl-carrier-protein] synthase III (EC 2.3.1.180). Genes: fabH (EFA69_15840, A0A3M9MQ00), fabH (EFA69_18665, A0A3M9MRG7)
  malonyl-[ACP] + acetyl-CoA + H(+) = 3-oxobutanoyl-[ACP] + CO2 + CoA [RHEA:12080]
Member: 3-oxoacyl-[acyl-carrier-protein] reductase (EC 1.1.1.100). Genes: fabG (EFA69_05780, A0A3M9N3W8)
  a (3R)-hydroxyacyl-[ACP] + NADP(+) = a 3-oxoacyl-[ACP] + NADPH + H(+) [RHEA:17397]
Member: beta-ketoacyl-[acyl-carrier-protein] synthase I (EC 2.3.1.41); beta-ketoacyl-[acyl-carrier-protein] synthase II (EC 2.3.1.179). Genes: fabF (EFA69_11690, A0A3M9MYA3), fabF (EFA69_06880, A0A3M9N102)
  a fatty acyl-[ACP] + malonyl-[ACP] + H(+) = a 3-oxoacyl-[ACP] + holo-[ACP] + CO2 [RHEA:22836]
  (9Z)-hexadecenoyl-[ACP] + malonyl-[ACP] + H(+) = 3-oxo-(11Z)-octadecenoyl-[ACP] + holo-[ACP] + CO2 [RHEA:55040]
Other members. Genes: accB (EFA69_18675, A0A3M9MT78), acpP (EFA69_06875, A0A3M9MZ37)
